Sphingolipid metabolism in Kluyveromyces marxianus
Subsystem of ecModel (Yeast-Species-GEMs, ec_Kluyveromyces_marxianus_GEM), a genome-scale metabolic model of Kluyveromyces marxianus. It holds 82 reactions and 15 genes.

1. IPS phospholipase C (r_0596), EC 3.1.4.-
   H2O + mannosylinositol phosphorylceramide A (C24) -> ceramide-1 (C24) + mannose-1D-myo-inositol 1-phosphate  (endoplasmic reticulum)
   Genes: ISC1 [W0T6J2_KLUMD]

2. ceramide-1 hydroxylase (24C) (r_0259), EC 1.-.-.-
   ceramide-1 (C24) + H+ + NADPH + oxygen -> ceramide-2 (C24) + H2O + NADP(+)  (endoplasmic reticulum)
   Genes: SUR2 [W0T8H6_KLUMD]

3. dihydroceramidase (r_0342), EC 3.5.1.-
   ceramide-2 (C24) -> lignoceric acid + phytosphingosine  (endoplasmic reticulum)
   Genes: YDC1 [W0T8J6_KLUMD]

4. dihydroceramidase (r_0340), EC 3.5.1.-
   lignoceric acid + sphinganine -> ceramide-1 (C24)  (endoplasmic reticulum)
   Genes: YDC1 [W0T8J6_KLUMD]

5. dihydroceramidase (reversible) (r_0340_REV), EC 3.5.1.-
   ceramide-1 (C24) -> lignoceric acid + sphinganine  (endoplasmic reticulum)
   Genes: YDC1 [W0T8J6_KLUMD]

6. phytoceramidase (r_0919), EC 3.5.1.-
   lignoceric acid + phytosphingosine -> ceramide-2 (C24)  (endoplasmic reticulum)
   Genes: YPC1 [YBR183W]

7. ceramide-1 synthase (24C) (r_0263), EC 2.3.1.24
   sphinganine + tetracosanoyl-CoA -> ceramide-1 (C24) + CoA + H+  (endoplasmic reticulum)
   Genes: (LAG1 [YHL003C] and LIP1 [W0T3D7_KLUMD]) or (LAC1 [W0T8J8_KLUMD] and LIP1 [W0T3D7_KLUMD])

8. ceramide-1 synthase (26C) (r_0264), EC 2.3.1.24
   hexacosanoyl-CoA + sphinganine -> ceramide-1 (C26) + CoA + H+  (endoplasmic reticulum)
   Genes: (LAG1 [YHL003C] and LIP1 [W0T3D7_KLUMD]) or (LAC1 [W0T8J8_KLUMD] and LIP1 [W0T3D7_KLUMD])

9. ceramide-1 hydroxylase (26C) (r_0261), EC 1.-.-.-
   ceramide-1 (C26) + H+ + NADPH + oxygen -> ceramide-2 (C26) + H2O + NADP(+)  (endoplasmic reticulum)
   Genes: SUR2 [W0T8H6_KLUMD]

10. dihydroceramidase (r_0343), EC 3.5.1.-
   ceramide-2 (C26) -> cerotic acid + phytosphingosine  (endoplasmic reticulum)
   Genes: YDC1 [W0T8J6_KLUMD]

11. dihydroceramidase (r_0341), EC 3.5.1.-
   cerotic acid + sphinganine -> ceramide-1 (C26)  (endoplasmic reticulum)
   Genes: YDC1 [W0T8J6_KLUMD]

12. dihydroceramidase (reversible) (r_0341_REV), EC 3.5.1.-
   ceramide-1 (C26) -> cerotic acid + sphinganine  (endoplasmic reticulum)
   Genes: YDC1 [W0T8J6_KLUMD]

13. phytosphingosine synthesis (r_0922), EC 1.-.-.-
   H+ + NADPH + oxygen + sphinganine -> H2O + NADP(+) + phytosphingosine  (endoplasmic reticulum)
   Genes: SUR2 [W0T8H6_KLUMD]

14. ceramide-2 synthase (24C) (r_0265), EC 2.3.1.24
   phytosphingosine + tetracosanoyl-CoA -> ceramide-2 (C24) + CoA + H+  (endoplasmic reticulum)
   Genes: (LAG1 [YHL003C] and LIP1 [W0T3D7_KLUMD]) or (LAC1 [W0T8J8_KLUMD] and LIP1 [W0T3D7_KLUMD])

15. ceramide-2 synthase (26C) (r_0266), EC 2.3.1.24
   hexacosanoyl-CoA + phytosphingosine -> ceramide-2 (C26) + CoA + H+  (endoplasmic reticulum)
   Genes: (LAG1 [YHL003C] and LIP1 [W0T3D7_KLUMD]) or (LAC1 [W0T8J8_KLUMD] and LIP1 [W0T3D7_KLUMD])

16. sphingolipid long chain base kinase (phytosphingosine) (r_1006), EC 2.7.1.91
   ATP + phytosphingosine -> ADP + H+ + phytosphingosine 1-phosphate  (endoplasmic reticulum)
   Genes: LCB5 [W0TAZ9_KLUMD] or LCB4 [YOR171C]

17. Phytosphingosine phosphate lyase (r_0921), EC 4.1.2.27
   phytosphingosine 1-phosphate -> 2-hydroxyhexadecanal + O-phosphoethanolamine  (endoplasmic reticulum)
   Genes: DPL1 [W0TA77_KLUMD]

18. sphingoid base-phosphate phosphatase (phytosphingosine 1-phosphate) (r_1004), EC 3.1.3.-
   H2O + phytosphingosine 1-phosphate -> phosphate + phytosphingosine  (endoplasmic reticulum)
   Genes: LCB3 [W0T793_KLUMD] or YSR3 [YKR053C]

19. sphingolipid long chain base kinase (sphinganine) (r_1007), EC 2.7.1.91
   ATP + sphinganine -> ADP + H+ + sphinganine 1-phosphate  (endoplasmic reticulum)
   Genes: LCB5 [W0TAZ9_KLUMD] or LCB4 [YOR171C]

20. sphinganine phosphate lyase (r_1003), EC 4.1.2.27
   sphinganine 1-phosphate -> hexadecanal + O-phosphoethanolamine  (endoplasmic reticulum)
   Genes: DPL1 [W0TA77_KLUMD]

21. sphingoid base-phosphate phosphatase (sphinganine 1-phosphatase) (r_1005), EC 3.1.3.-
   H2O + sphinganine 1-phosphate -> phosphate + sphinganine  (endoplasmic reticulum)
   Genes: LCB3 [W0T793_KLUMD] or YSR3 [YKR053C]

22. IPS phospholipase C (r_0597), EC 3.1.4.-
   H2O + mannosylinositol phosphorylceramide A (C26) -> ceramide-1 (C26) + mannose-1D-myo-inositol 1-phosphate  (endoplasmic reticulum)
   Genes: ISC1 [W0T6J2_KLUMD]

23. IPS phospholipase C (r_0598), EC 3.1.4.-
   H2O + mannosylinositol phosphorylceramide B' (C24) -> ceramide-2' (C24) + mannose-1D-myo-inositol 1-phosphate  (endoplasmic reticulum)
   Genes: ISC1 [W0T6J2_KLUMD]

24. IPS phospholipase C (r_0599), EC 3.1.4.-
   H2O + mannosylinositol phosphorylceramide B' (C26) -> ceramide-2' (C26) + mannose-1D-myo-inositol 1-phosphate  (endoplasmic reticulum)
   Genes: ISC1 [W0T6J2_KLUMD]

25. IPS phospholipase C (r_0600), EC 3.1.4.-
   H2O + mannosylinositol phosphorylceramide B (C24) -> ceramide-2 (C24) + mannose-1D-myo-inositol 1-phosphate  (endoplasmic reticulum)
   Genes: ISC1 [W0T6J2_KLUMD]

26. IPS phospholipase C (r_0601), EC 3.1.4.-
   H2O + mannosylinositol phosphorylceramide B (C26) -> ceramide-2 (C26) + mannose-1D-myo-inositol 1-phosphate  (endoplasmic reticulum)
   Genes: ISC1 [W0T6J2_KLUMD]

27. IPS phospholipase C (r_0602), EC 3.1.4.-
   H2O + mannosylinositol phosphorylceramide C (C24) -> ceramide-3 (C24) + mannose-1D-myo-inositol 1-phosphate  (endoplasmic reticulum)
   Genes: ISC1 [W0T6J2_KLUMD]

28. IPS phospholipase C (r_0603), EC 3.1.4.-
   H2O + mannosylinositol phosphorylceramide C (C26) -> ceramide-3 (C26) + mannose-1D-myo-inositol 1-phosphate  (endoplasmic reticulum)
   Genes: ISC1 [W0T6J2_KLUMD]

29. IPS phospholipase C (r_0604), EC 3.1.4.-
   H2O + mannosylinositol phosphorylceramide D (C24) -> ceramide-4 (C24) + mannose-1D-myo-inositol 1-phosphate  (endoplasmic reticulum)
   Genes: ISC1 [W0T6J2_KLUMD]

30. IPS phospholipase C (r_0605), EC 3.1.4.-
   H2O + mannosylinositol phosphorylceramide D (C26) -> ceramide-4 (C26) + mannose-1D-myo-inositol 1-phosphate  (endoplasmic reticulum)
   Genes: ISC1 [W0T6J2_KLUMD]

31. IPS phospholipase C (r_0606), EC 3.1.4.-
   H2O + inositol phosphomannosylinositol phosphoceramide A (C24) -> ceramide-1 (C24) + mannose-(1D-myo-inositol 1-phosphate)2  (endoplasmic reticulum)
   Genes: ISC1 [W0T6J2_KLUMD]

32. IPS phospholipase C (r_0607), EC 3.1.4.-
   H2O + inositol phosphomannosylinositol phosphoceramide A (C26) -> ceramide-1 (C26) + mannose-(1D-myo-inositol 1-phosphate)2  (endoplasmic reticulum)
   Genes: ISC1 [W0T6J2_KLUMD]

33. IPS phospholipase C (r_0608), EC 3.1.4.-
   H2O + inositol phosphomannosylinositol phosphoceramide B' (C24) -> ceramide-2' (C24) + mannose-(1D-myo-inositol 1-phosphate)2  (endoplasmic reticulum)
   Genes: ISC1 [W0T6J2_KLUMD]

34. IPS phospholipase C (r_0609), EC 3.1.4.-
   H2O + inositol phosphomannosylinositol phosphoceramide B' (C26) -> ceramide-2' (C26) + mannose-(1D-myo-inositol 1-phosphate)2  (endoplasmic reticulum)
   Genes: ISC1 [W0T6J2_KLUMD]

35. IPS phospholipase C (r_0610), EC 3.1.4.-
   H2O + inositol phosphomannosylinositol phosphoceramide B (C24) -> ceramide-2 (C24) + mannose-(1D-myo-inositol 1-phosphate)2  (endoplasmic reticulum)
   Genes: ISC1 [W0T6J2_KLUMD]

36. IPS phospholipase C (r_0611), EC 3.1.4.-
   H2O + inositol phosphomannosylinositol phosphoceramide B (C26) -> ceramide-2 (C26) + mannose-(1D-myo-inositol 1-phosphate)2  (endoplasmic reticulum)
   Genes: ISC1 [W0T6J2_KLUMD]

37. IPS phospholipase C (r_0612), EC 3.1.4.-
   H2O + inositol phosphomannosylinositol phosphoceramide C (C24) -> ceramide-3 (C24) + mannose-(1D-myo-inositol 1-phosphate)2  (endoplasmic reticulum)
   Genes: ISC1 [W0T6J2_KLUMD]

38. IPS phospholipase C (r_0613), EC 3.1.4.-
   H2O + inositol phosphomannosylinositol phosphoceramide C (C26) -> ceramide-3 (C26) + mannose-(1D-myo-inositol 1-phosphate)2  (endoplasmic reticulum)
   Genes: ISC1 [W0T6J2_KLUMD]

39. IPS phospholipase C (r_0614), EC 3.1.4.-
   H2O + inositol phosphomannosylinositol phosphoceramide D (C24) -> ceramide-4 (C24) + mannose-(1D-myo-inositol 1-phosphate)2  (endoplasmic reticulum)
   Genes: ISC1 [W0T6J2_KLUMD]

40. IPS phospholipase C (r_0615), EC 3.1.4.-
   H2O + inositol phosphomannosylinositol phosphoceramide D (C26) -> ceramide-4 (C26) + mannose-(1D-myo-inositol 1-phosphate)2  (endoplasmic reticulum)
   Genes: ISC1 [W0T6J2_KLUMD]

41. IPS phospholipase C (r_0616), EC 3.1.4.-
   H2O + inositol-P-ceramide A (C24) -> 1D-myo-inositol 3-phosphate + ceramide-1 (C24)  (mitochondrion)
   Genes: ISC1 [W0T6J2_KLUMD]

42. IPS phospholipase C (r_0617), EC 3.1.4.-
   H2O + inositol-P-ceramide A (C26) -> 1D-myo-inositol 3-phosphate + ceramide-1 (C26)  (mitochondrion)
   Genes: ISC1 [W0T6J2_KLUMD]

43. IPS phospholipase C (r_0618), EC 3.1.4.-
   H2O + inositol-P-ceramide B' (C24) -> 1D-myo-inositol 3-phosphate + ceramide-2' (C24)  (mitochondrion)
   Genes: ISC1 [W0T6J2_KLUMD]

44. IPS phospholipase C (r_0619), EC 3.1.4.-
   H2O + inositol-P-ceramide B' (C26) -> 1D-myo-inositol 3-phosphate + ceramide-2' (C26)  (mitochondrion)
   Genes: ISC1 [W0T6J2_KLUMD]

45. IPS phospholipase C (r_0620), EC 3.1.4.-
   H2O + inositol-P-ceramide B (C24) -> 1D-myo-inositol 3-phosphate + ceramide-2 (C24)  (mitochondrion)
   Genes: ISC1 [W0T6J2_KLUMD]

46. IPS phospholipase C (r_0621), EC 3.1.4.-
   H2O + inositol-P-ceramide B (C26) -> 1D-myo-inositol 3-phosphate + ceramide-2 (C26)  (mitochondrion)
   Genes: ISC1 [W0T6J2_KLUMD]

47. IPS phospholipase C (r_0622), EC 3.1.4.-
   H2O + inositol-P-ceramide C (C24) -> 1D-myo-inositol 3-phosphate + ceramide-3 (C24)  (mitochondrion)
   Genes: ISC1 [W0T6J2_KLUMD]

48. IPS phospholipase C (r_0623), EC 3.1.4.-
   H2O + inositol-P-ceramide C (C26) -> 1D-myo-inositol 3-phosphate + ceramide-3 (C26)  (mitochondrion)
   Genes: ISC1 [W0T6J2_KLUMD]

49. IPS phospholipase C (r_0624), EC 3.1.4.-
   H2O + inositol-P-ceramide D (C24) -> 1D-myo-inositol 3-phosphate + ceramide-4 (C24)  (mitochondrion)
   Genes: ISC1 [W0T6J2_KLUMD]

50. IPS phospholipase C (r_0625), EC 3.1.4.-
   H2O + inositol-P-ceramide D (C26) -> 1D-myo-inositol 3-phosphate + ceramide-4 (C26)  (mitochondrion)
   Genes: ISC1 [W0T6J2_KLUMD]

51. IPS phospholipase C (r_0626), EC 3.1.4.-
   H2O + mannosylinositol phosphorylceramide A (C24) -> ceramide-1 (C24) + mannose-1D-myo-inositol 1-phosphate  (mitochondrion)
   Genes: ISC1 [W0T6J2_KLUMD]

52. IPS phospholipase C (r_0627), EC 3.1.4.-
   H2O + mannosylinositol phosphorylceramide A (C26) -> ceramide-1 (C26) + mannose-1D-myo-inositol 1-phosphate  (mitochondrion)
   Genes: ISC1 [W0T6J2_KLUMD]

53. IPS phospholipase C (r_0628), EC 3.1.4.-
   H2O + mannosylinositol phosphorylceramide B' (C24) -> ceramide-2' (C24) + mannose-1D-myo-inositol 1-phosphate  (mitochondrion)
   Genes: ISC1 [W0T6J2_KLUMD]

54. IPS phospholipase C (r_0629), EC 3.1.4.-
   H2O + mannosylinositol phosphorylceramide B' (C26) -> ceramide-2' (C26) + mannose-1D-myo-inositol 1-phosphate  (mitochondrion)
   Genes: ISC1 [W0T6J2_KLUMD]

55. IPS phospholipase C (r_0630), EC 3.1.4.-
   H2O + mannosylinositol phosphorylceramide B (C24) -> ceramide-2 (C24) + mannose-1D-myo-inositol 1-phosphate  (mitochondrion)
   Genes: ISC1 [W0T6J2_KLUMD]

56. IPS phospholipase C (r_0631), EC 3.1.4.-
   H2O + mannosylinositol phosphorylceramide B (C26) -> ceramide-2 (C26) + mannose-1D-myo-inositol 1-phosphate  (mitochondrion)
   Genes: ISC1 [W0T6J2_KLUMD]

57. IPS phospholipase C (r_0632), EC 3.1.4.-
   H2O + mannosylinositol phosphorylceramide C (C24) -> ceramide-3 (C24) + mannose-1D-myo-inositol 1-phosphate  (mitochondrion)
   Genes: ISC1 [W0T6J2_KLUMD]

58. IPS phospholipase C (r_0633), EC 3.1.4.-
   H2O + mannosylinositol phosphorylceramide C (C26) -> ceramide-3 (C26) + mannose-1D-myo-inositol 1-phosphate  (mitochondrion)
   Genes: ISC1 [W0T6J2_KLUMD]

59. IPS phospholipase C (r_0634), EC 3.1.4.-
   H2O + mannosylinositol phosphorylceramide D (C24) -> ceramide-4 (C24) + mannose-1D-myo-inositol 1-phosphate  (mitochondrion)
   Genes: ISC1 [W0T6J2_KLUMD]

60. IPS phospholipase C (r_0635), EC 3.1.4.-
   H2O + mannosylinositol phosphorylceramide D (C26) -> ceramide-4 (C26) + mannose-1D-myo-inositol 1-phosphate  (mitochondrion)
   Genes: ISC1 [W0T6J2_KLUMD]

61. IPS phospholipase C (r_0636), EC 3.1.4.-
   H2O + inositol phosphomannosylinositol phosphoceramide A (C24) -> ceramide-1 (C24) + mannose-(1D-myo-inositol 1-phosphate)2  (mitochondrion)
   Genes: ISC1 [W0T6J2_KLUMD]

62. IPS phospholipase C (r_0637), EC 3.1.4.-
   H2O + inositol phosphomannosylinositol phosphoceramide A (C26) -> ceramide-1 (C26) + mannose-(1D-myo-inositol 1-phosphate)2  (mitochondrion)
   Genes: ISC1 [W0T6J2_KLUMD]

63. IPS phospholipase C (r_0638), EC 3.1.4.-
   H2O + inositol phosphomannosylinositol phosphoceramide B' (C24) -> ceramide-2' (C24) + mannose-(1D-myo-inositol 1-phosphate)2  (mitochondrion)
   Genes: ISC1 [W0T6J2_KLUMD]

64. IPS phospholipase C (r_0639), EC 3.1.4.-
   H2O + inositol phosphomannosylinositol phosphoceramide B' (C26) -> ceramide-2' (C26) + mannose-(1D-myo-inositol 1-phosphate)2  (mitochondrion)
   Genes: ISC1 [W0T6J2_KLUMD]

65. IPS phospholipase C (r_0640), EC 3.1.4.-
   H2O + inositol phosphomannosylinositol phosphoceramide B (C24) -> ceramide-2 (C24) + mannose-(1D-myo-inositol 1-phosphate)2  (mitochondrion)
   Genes: ISC1 [W0T6J2_KLUMD]

66. IPS phospholipase C (r_0641), EC 3.1.4.-
   H2O + inositol phosphomannosylinositol phosphoceramide B (C26) -> ceramide-2 (C26) + mannose-(1D-myo-inositol 1-phosphate)2  (mitochondrion)
   Genes: ISC1 [W0T6J2_KLUMD]

67. IPS phospholipase C (r_0642), EC 3.1.4.-
   H2O + inositol phosphomannosylinositol phosphoceramide C (C24) -> ceramide-3 (C24) + mannose-(1D-myo-inositol 1-phosphate)2  (mitochondrion)
   Genes: ISC1 [W0T6J2_KLUMD]

68. IPS phospholipase C (r_0643), EC 3.1.4.-
   H2O + inositol phosphomannosylinositol phosphoceramide C (C26) -> ceramide-3 (C26) + mannose-(1D-myo-inositol 1-phosphate)2  (mitochondrion)
   Genes: ISC1 [W0T6J2_KLUMD]

69. IPS phospholipase C (r_0644), EC 3.1.4.-
   H2O + inositol phosphomannosylinositol phosphoceramide D (C24) -> ceramide-4 (C24) + mannose-(1D-myo-inositol 1-phosphate)2  (mitochondrion)
   Genes: ISC1 [W0T6J2_KLUMD]

70. IPS phospholipase C (r_0645), EC 3.1.4.-
   H2O + inositol phosphomannosylinositol phosphoceramide D (C26) -> ceramide-4 (C26) + mannose-(1D-myo-inositol 1-phosphate)2  (mitochondrion)
   Genes: ISC1 [W0T6J2_KLUMD]

71. IPS phospholipase C (r_0646), EC 3.1.4.-
   H2O + inositol-P-ceramide A (C24) -> 1D-myo-inositol 1-phosphate + ceramide-1 (C24)  (endoplasmic reticulum)
   Genes: ISC1 [W0T6J2_KLUMD]

72. IPS phospholipase C (r_0647), EC 3.1.4.-
   H2O + inositol-P-ceramide A (C26) -> 1D-myo-inositol 1-phosphate + ceramide-1 (C26)  (endoplasmic reticulum)
   Genes: ISC1 [W0T6J2_KLUMD]

73. IPS phospholipase C (r_0648), EC 3.1.4.-
   H2O + inositol-P-ceramide B' (C24) -> 1D-myo-inositol 1-phosphate + ceramide-2' (C24)  (endoplasmic reticulum)
   Genes: ISC1 [W0T6J2_KLUMD]

74. IPS phospholipase C (r_0649), EC 3.1.4.-
   H2O + inositol-P-ceramide B' (C26) -> 1D-myo-inositol 1-phosphate + ceramide-2' (C26)  (endoplasmic reticulum)
   Genes: ISC1 [W0T6J2_KLUMD]

75. IPS phospholipase C (r_0650), EC 3.1.4.-
   H2O + inositol-P-ceramide B (C24) -> 1D-myo-inositol 1-phosphate + ceramide-2 (C24)  (endoplasmic reticulum)
   Genes: ISC1 [W0T6J2_KLUMD]

76. IPS phospholipase C (r_0651), EC 3.1.4.-
   H2O + inositol-P-ceramide B (C26) -> 1D-myo-inositol 1-phosphate + ceramide-2 (C26)  (endoplasmic reticulum)
   Genes: ISC1 [W0T6J2_KLUMD]

77. IPS phospholipase C (r_0652), EC 3.1.4.-
   H2O + inositol-P-ceramide C (C24) -> 1D-myo-inositol 1-phosphate + ceramide-3 (C24)  (endoplasmic reticulum)
   Genes: ISC1 [W0T6J2_KLUMD]

78. IPS phospholipase C (r_0653), EC 3.1.4.-
   H2O + inositol-P-ceramide C (C26) -> 1D-myo-inositol 1-phosphate + ceramide-3 (C26)  (endoplasmic reticulum)
   Genes: ISC1 [W0T6J2_KLUMD]

79. IPS phospholipase C (r_0654), EC 3.1.4.-
   H2O + inositol-P-ceramide D (C24) -> 1D-myo-inositol 1-phosphate + ceramide-4 (C24)  (endoplasmic reticulum)
   Genes: ISC1 [W0T6J2_KLUMD]

80. IPS phospholipase C (r_0655), EC 3.1.4.-
   H2O + inositol-P-ceramide D (C26) -> 1D-myo-inositol 1-phosphate + ceramide-4 (C26)  (endoplasmic reticulum)
   Genes: ISC1 [W0T6J2_KLUMD]

81. serine palmitotransferase (r_0993), EC 2.3.1.50
   L-serine + palmitoyl-CoA -> 3-ketosphinganine + CO2 + CoA  (endoplasmic reticulum)
   Genes: LCB2 [W0T5Y3_KLUMD] and LCB1 [W0T3Y7_KLUMD]

82. 3-dehydrosphinganine reductase (r_0041), EC 1.1.1.102
   3-ketosphinganine + 2 H+ + NADPH -> NADP(+) + sphinganine  (endoplasmic reticulum)
   Genes: TSC10 [W0TCG4_KLUMD]